Pathway: Non-homologous end-joining - Arachidicoccus ginsenosidivorans
KEGG pathway agi03450
Organism: Arachidicoccus ginsenosidivorans (Prokaryotes > Bacteria > Bacteroidota > Arachidicoccus)
Genes are placed on KEGG's reference pathway by orthology. The organism may not use every step.
Class: Genetic Information Processing > Replication and repair

Genes:
- FSB73_20100: Ku protein [K10979]
- ligD (FSB73_20085): DNA ligase D [K01971; EC 6.5.1.1]
